A KEGG organism pathway
Organism: Caulobacter flavus (Prokaryotes > Bacteria > Alphaproteobacteria > Caulobacter)
Derived from the reference map by orthology, which does not show that the pathway is active here.

[Interactions and regulation (reference wiring, genes placed by orthology)]
- C1707_03545 [MMAB] activates Cob(II)alamin by binding.
- Cobamide coenzyme activates C1707_11845 [MUT]/C1707_11850 [MUT].
- Cobamide coenzyme binds C1707_11815 [MMAA].
- C1707_11815 [MMAA] binds C1707_11845 [MUT]/C1707_11850 [MUT].

[Genes]
- C1707_03545: ATP:cob(I)alamin adenosyltransferase [K00798; EC 2.5.1.17]
- C1707_11815: methylmalonyl Co-A mutase-associated GTPase MeaB [K07588; EC 3.6.5.-]
- C1707_11845: methylmalonyl-CoA mutase [K01847; EC 5.4.99.2]
- C1707_11850: methylmalonyl-CoA mutase [K01847; EC 5.4.99.2]
- C1707_23935: methionine synthase [K00548; EC 2.1.1.13]
- C1707_23950: 5-methyltetrahydrofolate--homocysteine methyltransferase [K00548; EC 2.1.1.13]

This pathway is Cobalamin transport and metabolism - Caulobacter flavus.
KEGG pathway cfh04980
Class: Organismal Systems > Digestive system
